A KEGG organism pathway
Organism: Bradyrhizobium pachyrhizi (Prokaryotes > Bacteria > Alphaproteobacteria > Bradyrhizobium)
Genes are placed on KEGG's reference pathway by orthology. The organism may not use every step.

## Reaction sequence 1
(1) Catechol => cis,cis-Muconate. Catechol + Oxygen <=> cis,cis-Muconate (R00817, EC 1.13.11.1). Catalysed by catechol 1,2-dioxygenase: QA639_18050.
(2) cis,cis-Muconate <=> (S)-5-Oxo-2,5-dihydrofuran-2-acetate (R06989, EC 5.5.1.1). Catalysed by muconate cycloisomerase: QA639_18045.
(3) (S)-5-Oxo-2,5-dihydrofuran-2-acetate <=> 2-Oxo-2,3-dihydrofuran-5-acetate (R06990, EC 5.3.3.4). Catalysed by muconolactone D-isomerase: catC (QA639_18070).
(4) 2-Oxo-2,3-dihydrofuran-5-acetate => 3-Oxoadipate. 2-Oxo-2,3-dihydrofuran-5-acetate + H2O <=> 3-Oxoadipate (R02991, EC 3.1.1.24). Catalysed by 3-oxoadipate enol-lactonase: pcaD (QA639_27645), QA639_20195.

## Further reactions
  Catechol => 2-Hydroxymuconate semialdehyde. Catechol + Oxygen <=> 2-Hydroxymuconate semialdehyde (R00816, EC 1.13.11.2). Catalysed by catechol 2,3-dioxygenase: QA639_03390.
  2-Hydroxymuconate <=> gamma-Oxalocrotonate (R03966, EC 5.3.2.6). Catalysed by 4-oxalocrotonate tautomerase: QA639_28355, QA639_07660, QA639_24290, QA639_25535.
  Benzene-1,2,4-triol => 3-Hydroxy-cis,cis-muconate. Benzene-1,2,4-triol + Oxygen <=> 3-Hydroxy-cis,cis-muconate (R04061, EC 1.13.11.37). Catalysed by hydroxyquinol 1,2-dioxygenase: QA639_14525.
  2-Maleylacetate => 3-Oxoadipate. 3-Oxoadipate + NAD+ <=> 2-Maleylacetate + NADH + H+ (R02988, EC 1.3.1.32). Catalysed by maleylacetate reductase: QA639_08545.
  3-Oxoadipyl-CoA => Succinyl-CoA + Acetyl-CoA. Succinyl-CoA + Acetyl-CoA <=> CoA + 3-Oxoadipyl-CoA (R00829, EC 2.3.1.174). Catalysed by 3-oxoadipyl-CoA thiolase: pcaF (QA639_41245).
  2-Maleylacetate => 3-Oxoadipate. 3-Oxoadipate + NADP+ <=> 2-Maleylacetate + NADPH + H+ (R02989, EC 1.3.1.32). Catalysed by maleylacetate reductase: QA639_08545.
  3,4-Dihydroxybenzoate => 3-Carboxy-cis,cis-muconate. 3,4-Dihydroxybenzoate + Oxygen <=> 3-Carboxy-cis,cis-muconate (R01631, EC 1.13.11.3). Catalysed by protocatechuate 3,4-dioxygenase, alpha subunit: pcaG (QA639_41175), pcaG (QA639_41235); protocatechuate 3,4-dioxygenase, beta subunit: pcaH (QA639_41180), pcaH (QA639_41240).
  3-Carboxy-cis,cis-muconate => 2-Carboxy-2,5-dihydro-5-oxofuran-2-acetate. 2-Carboxy-2,5-dihydro-5-oxofuran-2-acetate <=> 3-Carboxy-cis,cis-muconate (R03307, EC 5.5.1.2). Catalysed by 3-carboxy-cis,cis-muconate cycloisomerase: QA639_27640, QA639_39875.
  2-Carboxy-2,5-dihydro-5-oxofuran-2-acetate <=> 2-Oxo-2,3-dihydrofuran-5-acetate. 2-Carboxy-2,5-dihydro-5-oxofuran-2-acetate <=> 2-Oxo-2,3-dihydrofuran-5-acetate + CO2 (R03470, EC 4.1.1.44). Catalysed by 4-carboxymuconolactone decarboxylase: QA639_27650, QA639_39880, QA639_41435, QA639_03395, QA639_05365, QA639_25950.
  4-Hydroxybenzoate <=> 3,4-Dihydroxybenzoate. 4-Hydroxybenzoate + Oxygen + NADPH + H+ <=> 3,4-Dihydroxybenzoate + NADP+ + H2O (R01298, EC 1.14.13.2). Catalysed by p-hydroxybenzoate 3-monooxygenase: pobA (QA639_39435), QA639_12800.
  4-Hydroxybenzoate => 4-Hydroxybenzoyl-CoA. ATP + 4-Hydroxybenzoate + CoA <=> AMP + Diphosphate + 4-Hydroxybenzoyl-CoA (R01300, EC 6.2.1.27). Catalysed by 4-hydroxybenzoate-CoA ligase: QA639_04265.
  4-Hydroxybenzoyl-CoA => 4-Hydroxybenzoate. 4-Hydroxybenzoyl-CoA + H2O <=> 4-Hydroxybenzoate + CoA (R01301, EC 3.1.2.23). Catalysed by 4-hydroxybenzoyl-CoA thioesterase: QA639_39395.
  Benzoyl-CoA => 2,3-Epoxy-2,3-dihydrobenzoyl-CoA. Benzoyl-CoA + NADPH + H+ + Oxygen <=> 2,3-Epoxy-2,3-dihydrobenzoyl-CoA + NADP+ + H2O (R09555, EC 1.14.13.208). Catalysed by benzoyl-CoA 2,3-epoxidase subunit B: boxB (QA639_04280).
  2,3-Epoxy-2,3-dihydrobenzoyl-CoA => 3,4-Didehydroadipyl-CoA semialdehyde. 2,3-Epoxy-2,3-dihydrobenzoyl-CoA + 2 H2O <=> 3,4-Didehydroadipyl-CoA semialdehyde + Formate (R09556, EC 4.1.2.44). Catalysed by benzoyl-CoA-dihydrodiol lyase: boxC (QA639_04275).
  3-Hydroxypimeloyl-CoA => 3-Oxopimeloyl-CoA. 3-Hydroxypimeloyl-CoA + NAD+ <=> 3-Oxopimeloyl-CoA + NADH + H+ (R05305, EC 1.1.1.35). Catalysed by 3-hydroxyacyl-CoA dehydrogenase / enoyl-CoA hydratase / 3-hydroxybutyryl-CoA epimerase: QA639_38940, QA639_10995; 3-hydroxyacyl-CoA dehydrogenase: QA639_39300.
  Glutaryl-CoA => Crotonoyl-CoA. Glutaryl-CoA + Electron-transferring flavoprotein <=> Crotonoyl-CoA + Reduced electron-transferring flavoprotein + CO2 (R02488, EC 1.3.8.6). Catalysed by glutaryl-CoA dehydrogenase: QA639_12200.
  Crotonoyl-CoA => (S)-3-Hydroxybutanoyl-CoA. (S)-3-Hydroxybutanoyl-CoA <=> Crotonoyl-CoA + H2O (R03026, EC 4.2.1.17). Catalysed by enoyl-CoA hydratase: QA639_15750; 3-hydroxyacyl-CoA dehydrogenase / enoyl-CoA hydratase / 3-hydroxybutyryl-CoA epimerase: QA639_38940, QA639_10995.
  (S)-3-Hydroxybutanoyl-CoA => Acetoacetyl-CoA. (S)-3-Hydroxybutanoyl-CoA + NADP+ <=> Acetoacetyl-CoA + NADPH + H+ (R01976, EC 1.1.1.157). Catalysed by 3-hydroxybutyryl-CoA dehydrogenase: QA639_05310, QA639_22400.
  Acetoacetyl-CoA => Acetyl-CoA. 2 Acetyl-CoA <=> CoA + Acetoacetyl-CoA (R00238, EC 2.3.1.9). Catalysed by acetyl-CoA C-acetyltransferase: QA639_30600, QA639_36280, QA639_38945, QA639_39290, QA639_39605, QA639_41030, QA639_08235, QA639_10990, QA639_15145, QA639_18680, QA639_18775, QA639_25850.
  4-Methoxybenzoate => 4-Hydroxybenzoate. 4-Methoxybenzoate + Reduced acceptor + Oxygen <=> 4-Hydroxybenzoate + Formaldehyde + Acceptor + H2O (R01306, EC 1.14.99.15). Catalysed by 4-methoxybenzoate monooxygenase (O-demethylating): QA639_38410, QA639_04165.
  Benzoate => Benzoyl-CoA. ATP + Benzoate + CoA <=> AMP + Diphosphate + Benzoyl-CoA (R01422, EC 6.2.1.25). Catalysed by 4-hydroxybenzoate-CoA ligase: QA639_04265.
  3-Hydroxybenzoate => 2,5-Dihydroxybenzoate. 3-Hydroxybenzoate + Oxygen + NADH + H+ <=> 2,5-Dihydroxybenzoate + NAD+ + H2O (R02589, EC 1.14.13.24). Catalysed by 3-hydroxybenzoate 6-monooxygenase: QA639_40155.
  (1E)-4-Oxobut-1-ene-1,2,4-tricarboxylate => 4-Carboxy-4-hydroxy-2-oxoadipate. 4-Carboxy-4-hydroxy-2-oxoadipate <=> (1E)-4-Oxobut-1-ene-1,2,4-tricarboxylate + H2O (R04478, EC 4.2.1.83). Catalysed by 4-oxalmesaconate hydratase: QA639_10565.
  3-Sulfocatechol => 2-Hydroxymuconate. 3-Sulfocatechol + Oxygen + H2O <=> 2-Hydroxymuconate + Sulfite (R07795, EC 1.13.11.2). Catalysed by catechol 2,3-dioxygenase: QA639_03390.
  Benzoate => (1R,6S)-1,6-Dihydroxycyclohexa-2,4-diene-1-carboxylate. Benzoate + NADH + H+ + Oxygen <=> (1R,6S)-1,6-Dihydroxycyclohexa-2,4-diene-1-carboxylate + NAD+ (R05621, EC 1.14.12.10). Catalysed by benzoate/toluate 1,2-dioxygenase subunit alpha: QA639_32640; benzoate/toluate 1,2-dioxygenase subunit beta: QA639_32645.
  Benzoate => (1R,6S)-1,6-Dihydroxycyclohexa-2,4-diene-1-carboxylate. Benzoate + NADPH + H+ + Oxygen <=> (1R,6S)-1,6-Dihydroxycyclohexa-2,4-diene-1-carboxylate + NADP+ (R05622, EC 1.14.12.10). Catalysed by benzoate/toluate 1,2-dioxygenase subunit alpha: QA639_32640; benzoate/toluate 1,2-dioxygenase subunit beta: QA639_32645.

This pathway is Benzoate degradation - Bradyrhizobium pachyrhizi.
KEGG pathway bpah00362
Class: Metabolism > Xenobiotics biodegradation and metabolism

## Modules complete in this genome
  Catechol ortho-cleavage, catechol => 3-oxoadipate (M00568)
